Organism: Marchantia polymorpha
Source: MapMan bin assignment (MapMan store resource 538)

Sugar efflux transporter (10):
mapoly0003s0269, mapoly0024s0143, mapoly0030s0123, mapoly0043s0017, mapoly0050s0039, mapoly0100s0004, mapoly0150s0010, mapoly0239s0009, mapoly1225s0001, mapoly1635s0001

Protein (5):
mapoly0044s0113, mapoly0055s0003, mapoly0055s0112, mapoly0111s0058, mapoly0115s0022

Protein (1):
mapoly0140s0003

MapMan bin: Solute transport > carrier-mediated transport > TOC superfamily
Identifier: 24.2.6
Parent bin: Solute transport > carrier-mediated transport
Child terms with annotated genes: Solute transport > carrier-mediated transport > TOC superfamily > sugar efflux transporter (SWEET) (10); Solute transport > carrier-mediated transport > TOC superfamily > transport protein (TSUP) (5); Solute transport > carrier-mediated transport > TOC superfamily > transport protein (NiCoT) (1)
